superpathway of linalool biosynthesis

Organism: Helianthus annuus
Source: SunflowerCyc enzyme list, placed on PMN pathways by enzyme name (computationally predicted pathway/genome database)

Reactions in order:
[(3R)-linalool biosynthesis]
1. prenyl diphosphate + 3-methylbut-3-en-1-yl diphosphate => geranyl diphosphate + diphosphate (EC 2.5.1.1; GPPSYN-RXN)
   enzyme: geranyl diphosphate synthase, encoded by HanXRQChr05g0130651, HanXRQChr05g0160311, HanXRQChr03g0076451, HanXRQChr03g0064741, HanXRQChr03g0075091, HanXRQChr11g0334161, HanXRQChr08g0211611, HanXRQChr11g0334191, HanXRQChr08g0232671, HanXRQChr08g0211581
2. geranyl diphosphate + H2O => (3R)-linalool + diphosphate (EC 4.2.3.26; 4.2.3.26-RXN)
   enzyme: linalool synthase, encoded by HanXRQChr09g0271541, HanXRQChr09g0272821, HanXRQChr13g0399311, HanXRQChr13g0399271, HanXRQChr13g0399441, HanXRQChr13g0399371, HanXRQChr13g0399541, HanXRQChr13g0399531, HanXRQChr13g0399381, HanXRQChr14g0434721, HanXRQChr03g0072631, HanXRQChr03g0072621, HanXRQChr03g0069581, HanXRQChr03g0072641
[(3S)-linalool biosynthesis]
3. geranyl diphosphate + H2O => (3S)-linalool + diphosphate (EC 4.2.3.25; 4.2.3.25-RXN)
   enzyme: (3S)-linalool synthase, encoded by HanXRQChr10g0285221, HanXRQChr16g0516461
   follows step 1

Genes (26): HanXRQChr05g0130651, HanXRQChr05g0160311, HanXRQChr03g0076451, HanXRQChr03g0064741, HanXRQChr03g0075091, HanXRQChr11g0334161, HanXRQChr08g0211611, HanXRQChr11g0334191, HanXRQChr08g0232671, HanXRQChr08g0211581, HanXRQChr09g0271541, HanXRQChr09g0272821, HanXRQChr13g0399311, HanXRQChr13g0399271, HanXRQChr13g0399441, HanXRQChr13g0399371, HanXRQChr13g0399541, HanXRQChr13g0399531, HanXRQChr13g0399381, HanXRQChr14g0434721, HanXRQChr03g0072631, HanXRQChr03g0072621, HanXRQChr03g0069581, HanXRQChr03g0072641, HanXRQChr10g0285221, HanXRQChr16g0516461

Identifier: PWY2OL-4
Pathway class: Linalool Biosynthesis
Evidence in the reference record: computational

Summary (from the reference record of this pathway):
General Background Linalool is an acyclic monoterpene alcohol with a pleasant fragrance associated with a diverse array of plant. It is a primary compound in floral scent research. Both (3R)-linalool and (3S)-linalool enantiomeric forms occur in nature. Linalool is involved as an attractant in plant interactions with pollinators, herbivores and parasitoids. It has also been shown to be induced by artificial wounding and by jasmonic acid [PMID 17440821]. The de novo synthesis of linalool has been demonstrated in floral tissues [PMID 17440821], barks and roots. Fungi, junipers, dicots and monocots emit linalool along with other monoterpenoids. Even though fungi typically do not produce monoterpenes, the de novo synthesis of linalool was demonstrate in the wine yeast strain, S. cerevisiae M522, in the absence of grape derived precursors [PMID 15668008]. Recently, it has been demonstrated that linalool is a potent precursor for an advanced biofuel. It can be chemically converted to 1-methyl-cyclopent-2-enol and isobutylene. Dehydration of the alcohol gives rise to methylcyclopentadiene dimers which can be converted into a high density fuel [PMID 21488169]. About this Pathway This superpathway describes the production of the two linalool enantiomers (3R)-linalool and (3S)-linalool, which does not necessarily occur in the same organism. The C10 monoterpene geranyl diphosphate (GPP) is synthesized from the C5 compounds isopentenyl diphosphate and dimethylallyl diphosphate by the action of EC 2.5.1.1, dimethylallyltranstransferase [PMID 11848932]. (3S)-linalool is produced in a single step from geranyl diphosphate by the monomeric enzyme EC 4.2.3.25, S-linalool synthase (LIS), which was discovered in the plant Clarkia breweri [PMID 7864636]. LIS activity is detected only in floral tissues of the plant. (3R)-linalool is produced in a single step from geranyl diphosphate by EC 4.2.3.26, R-linalool synthase, which was discovered in Mentha aquatica citrata (bergamot mint) [PMID 12176064].
